linoleate biosynthesis I (plants)

Organism: Rosa chinensis
Source: RchinensisCyc enzyme list, placed on PMN pathways by enzyme name (computationally predicted pathway/genome database)

Steps:
1. oleoyl-CoA + a glycerolipid <=> a [glycerolipid]-oleate + coenzyme A (EC 2.3.1.23; RXN-9670)
   no enzyme is linked to this step in the database
2. a [glycerolipid]-oleate + 2 reduced ferredoxin [iron-sulfur] cluster + dioxygen + 2 H+ => a [glycerolipid]-linoleate + 2 oxidized ferredoxin [iron-sulfur] cluster + 2 H2O (EC 1.14.19.23; RXN-16036)
   no enzyme is linked to this step in the database
3. a [glycerolipid]-oleate + 2 ferrocytochrome b5 + dioxygen + 2 H+ => a [glycerolipid]-linoleate + 2 ferricytochrome b5 + 2 H2O (EC 1.14.19.22; RXN-9669)
   enzyme: oleoyl-lipid 12-desaturase, encoded by RcHm_v2.0_Chr2g0085771, RcHm_v2.0_Chr3g0479761, RcHm_v2.0_Chr3g0496941
   follows step 1
4. a [glycerolipid]-linoleate + coenzyme A => linoleoyl-CoA + a glycerolipid (EC 2.3.1.23; RXN-16045)
   no enzyme is linked to this step in the database
   follows step 2

Genes (3): RcHm_v2.0_Chr2g0085771, RcHm_v2.0_Chr3g0479761, RcHm_v2.0_Chr3g0496941

Identifier: PWY-5995
Pathway class: Linoleate Biosynthesis
Linked pathways: oleoyl-CoA -> oleate biosynthesis I (plants); a [glycerolipid]-linoleate -> α-linolenate biosynthesis I (plants and red algae)
Evidence in the reference record: curator inference

Summary (from the reference record of this pathway):
Linoleate (18:2) is a polyunsaturated fatty acid that is abundant in many vegetable oils, especially safflower and sunflower oils. It is an essential dietary requirement for all mammals that lack the delta12 desaturase that produces it. Linolenate (18:3), a further desaturated form from linoleate is the precursor of plant hormone jasmonic acids. Linoleate is derived from oleate (18:1). The second double bound was inserted after oleate is attached to lipids (see glycolipid desaturation, phospholipid desaturation). As depicted here, free oleate after released from oleoyl-[acp], is activated as oleoyl-CoA. Oleoyl-CoA is then incorporated into lipids and is further desaturated to linoleoyl groups.
